# Lipopolysaccharide biosynthesis - Acinetobacter venetianus
KEGG pathway avz00540
Organism: Acinetobacter venetianus (Prokaryotes > Bacteria > other Gammaproteobacteria > Acinetobacter)
Derived from the reference map by orthology, which does not show that the pathway is active here.
Only part of this genome's gene assignments is listed here.
Class: Metabolism > Glycan biosynthesis and metabolism

Reactions
  UDP-N-acetyl-alpha-D-glucosamine => UDP-3-O-(3-hydroxytetradecanoyl)-N-acetylglucosamine. (3R)-3-Hydroxytetradecanoyl-[acyl-carrier protein] + UDP-N-acetyl-alpha-D-glucosamine <=> Acyl-carrier protein + UDP-3-O-(3-hydroxytetradecanoyl)-N-acetylglucosamine (R04567, EC 2.3.1.129). Catalysed by UDP-N-acetylglucosamine acyltransferase: lpxA (HWI77_07630).
  UDP-3-O-(3-hydroxytetradecanoyl)-D-glucosamine => UDP-2,3-bis(3-hydroxytetradecanoyl)glucosamine. UDP-3-O-(3-hydroxytetradecanoyl)-D-glucosamine + (3R)-3-Hydroxytetradecanoyl-[acyl-carrier protein] <=> UDP-2,3-bis(3-hydroxytetradecanoyl)glucosamine + Acyl-carrier protein (R04550, EC 2.3.1.191). Catalysed by UDP-3-O-[3-hydroxymyristoyl] glucosamine N-acyltransferase: lpxD (HWI77_07620).
  UDP-2,3-bis(3-hydroxytetradecanoyl)glucosamine + Lipid X => Lipid A disaccharide. UDP-2,3-bis(3-hydroxytetradecanoyl)glucosamine + Lipid X <=> UDP + Lipid A disaccharide (R04606, EC 2.4.1.182). Catalysed by lipid-A-disaccharide synthase: lpxB (HWI77_07810).
  Undecaprenyl phosphate alpha-L-Ara4N + 2,3,2'3'-Tetrakis(3-hydroxytetradecanoyl)-D-glucosaminyl-1,6-beta-D-glucosamine 1,4'-bisphosphate => Lipid IIA. Undecaprenyl phosphate alpha-L-Ara4N + 2,3,2'3'-Tetrakis(3-hydroxytetradecanoyl)-D-glucosaminyl-1,6-beta-D-glucosamine 1,4'-bisphosphate <=> Lipid IIA + di-trans,poly-cis-Undecaprenyl phosphate (R09773, EC 2.4.2.43). Catalysed by 4-amino-4-deoxy-L-arabinose transferase: arnT (HWI77_18190).
  Undecaprenyl phosphate alpha-L-Ara4N + Lipid IVB => Lipid IIB. Undecaprenyl phosphate alpha-L-Ara4N + Lipid IVB <=> Lipid IIB + di-trans,poly-cis-Undecaprenyl phosphate (R12207, EC 2.4.2.43). Catalysed by 4-amino-4-deoxy-L-arabinose transferase: arnT.
  Undecaprenyl phosphate alpha-L-Ara4N + KDO2-lipid A => alpha-Kdo-(2->4)-alpha-Kdo-(2->6)-[4-P-L-Ara4N]-lipid A. KDO2-lipid A + Undecaprenyl phosphate alpha-L-Ara4N <=> alpha-Kdo-(2->4)-alpha-Kdo-(2->6)-[4-P-L-Ara4N]-lipid A + di-trans,poly-cis-Undecaprenyl phosphate (R09781, EC 2.4.2.43). Catalysed by 4-amino-4-deoxy-L-arabinose transferase: arnT.
  KDO2-lipid A => (S)-2-Hydroxymyristate-modified lipid A. KDO2-lipid A + 2-Oxoglutarate + Oxygen <=> (S)-2-Hydroxymyristate-modified lipid A + Succinate + CO2 (R12210, EC 1.14.11.-). Catalysed by beta-hydroxylase: lpxO (HWI77_03110), lpxO (HWI77_15395).
